Organism: Capsicum annuum
Source: MapMan bin assignment (PLAZA 5.0)

Genes assigned to this bin (3):
- CAN.G790.22
- CAN.G308.4
- CAN.G403.5

MapMan bin: Cell wall organisation > hemicellulose > heteromannan > biosynthesis > mannan biosynthesis accessory protein
Identifier: 21.2.3.1.2
Parent bin: Cell wall organisation > hemicellulose > heteromannan > biosynthesis
